Tricarboxylic acid cycle in Bacteroides thetaiotaomicron VPI-5482

Class: Carbohydrate metabolism. Proteins placed by automatic annotation (unreviewed entries).

Sub-pathway: isocitrate from oxaloacetate
Step 1 of 2: citrate synthase (unknown stereospecificity) (EC 2.3.3.16); citrate (Si)-synthase (EC 2.3.3.1). Genes: BT_2070 (Q8A616)
  oxaloacetate + acetyl-CoA + H2O = citrate + CoA + H(+) [RHEA:16845]
Step 2 of 2: aconitate hydratase (EC 4.2.1.3). Genes: BT_2072 (Q8A614)
  citrate = D-threo-isocitrate [RHEA:10336]

Sub-pathway: succinate from succinyl-CoA (ligase route)
Step 1 of 1: succinate--CoA ligase (ADP-forming) (EC 6.2.1.5); succinate--CoA ligase (GDP-forming) (EC 6.2.1.4). Genes: sucD (BT_0787, Q8A9M8)
  succinate + ATP + CoA = succinyl-CoA + ADP + phosphate [RHEA:17661]
  GTP + succinate + CoA = succinyl-CoA + GDP + phosphate [RHEA:22120]
